MapMan bin: RNA processing > pre-mRNA splicing > spliceosome-associated non-snRNP MOS4-associated complex (MAC) > associated components > component SYF1/MAC9
Species: Panicum hallii
Database: MapMan bin assignment (PLAZA 5.0)
Identifier: 16.2.5.2.5
Parent bin: RNA processing > pre-mRNA splicing > spliceosome-associated non-snRNP MOS4-associated complex (MAC) > associated components

Genes assigned to this bin (2):
- Pahal.4G269900
- Pahal.2G467900
